Selenocysteinyl-tRNA(Sec) biosynthesis in Sphingorhabdus pulchriflava

Class: Aminoacyl-tRNA biosynthesis. Proteins placed by automatic annotation (unreviewed entries).

Sub-pathway: L-seryl-tRNA(Sec) from L-serine and tRNA(Sec)
Step 1 of 1: serine--tRNA ligase (EC 6.1.1.11). Genes: serS (DXH95_09465, A0A371BIW9)
  tRNA(Sec) + L-serine + ATP = L-seryl-tRNA(Sec) + AMP + diphosphate + H(+) [RHEA:42580]
  tRNA(Ser) + L-serine + ATP = L-seryl-tRNA(Ser) + AMP + diphosphate + H(+) [RHEA:12292]
